A KEGG organism pathway
Organism: Vitreoscilla sp. C1 (Prokaryotes > Bacteria > Betaproteobacteria > Vitreoscilla)
Derived from the reference map by orthology, which does not show that the pathway is active here.

Reactions:
- L-Asparagine => L-Aspartate. L-Asparagine + H2O <=> L-Aspartate + Ammonia (R00485, EC 3.5.1.1). Catalysed by L-asparaginase: ADP71_07160.
- 3-Cyano-L-alanine => gamma-Glutamyl-beta-cyanoalanine. 3-Cyano-L-alanine + L-Glutamate <=> gamma-Glutamyl-beta-cyanoalanine + H2O (R03970, EC 2.3.2.2). Catalysed by gamma-glutamyltranspeptidase / glutathione hydrolase: ADP71_32290.
- 3-Aminopropiononitrile => gamma-Glutamyl-beta-aminopropiononitrile. 3-Aminopropiononitrile + L-Glutamate <=> gamma-Glutamyl-beta-aminopropiononitrile + H2O (R03971, EC 2.3.2.2). Catalysed by gamma-glutamyltranspeptidase / glutathione hydrolase: ADP71_32290.
- Glycine <=> L-Serine. 5,10-Methylenetetrahydrofolate + Glycine + H2O <=> Tetrahydrofolate + L-Serine (R00945, EC 2.1.2.1). Catalysed by glycine hydroxymethyltransferase: ADP71_06770, ADP71_13900.

Name of this pathway: Cyanoamino acid metabolism - Vitreoscilla sp. C1
KEGG pathway vit00460
Class: Metabolism > Metabolism of other amino acids
